Streptomycin biosynthesis - Rubrobacter tropicus
KEGG pathway rub00521
Organism: Rubrobacter tropicus (Prokaryotes > Bacteria > Actinomycetota > Rubrobacter)
Genes are placed on KEGG's reference pathway by orthology. The organism may not use every step.
Class: Metabolism > Biosynthesis of other secondary metabolites

[dTDP-L-Rha biosynthesis, Glc-1P => dTDP-L-Rha (module M00793, complete in this genome)]
Step 1: D-Glucose 1-phosphate => dTDP-glucose. dTTP + D-Glucose 1-phosphate <=> Diphosphate + dTDP-glucose (R02328, EC 2.7.7.24). Catalysed by glucose-1-phosphate thymidylyltransferase: rfbA (GBA63_17400).
Step 2: dTDP-glucose => dTDP-4-oxo-6-deoxy-D-glucose. dTDP-glucose <=> dTDP-4-oxo-6-deoxy-D-glucose + H2O (R06513, EC 4.2.1.46). Catalysed by dTDP-glucose 4,6-dehydratase: GBA63_05580, rfbB (GBA63_17405).
Step 3: dTDP-4-oxo-6-deoxy-D-glucose <=> dTDP-4-dehydro-beta-L-rhamnose (R06514, EC 5.1.3.13). Catalysed by dTDP-4-dehydrorhamnose 3,5-epimerase: rfbC (GBA63_17395).
Step 4: dTDP-4-dehydro-beta-L-rhamnose => dTDP-L-rhamnose. dTDP-L-rhamnose + NADP+ <=> dTDP-4-dehydro-beta-L-rhamnose + NADPH + H+ (R02777, EC 1.1.1.133). Catalysed by dTDP-4-dehydrorhamnose reductase: rfbD (GBA63_17330).

[Further reactions]
1D-myo-Inositol 3-phosphate => myo-Inositol. 1D-myo-Inositol 3-phosphate + H2O <=> myo-Inositol + Orthophosphate (R01187, EC 3.1.3.25). Catalysed by myo-inositol-1(or 4)-monophosphatase: GBA63_02665, GBA63_05270.
myo-Inositol => 2,4,6/3,5-Pentahydroxycyclohexanone. myo-Inositol + NAD+ <=> 2,4,6/3,5-Pentahydroxycyclohexanone + NADH + H+ (R01183, EC 1.1.1.18). Catalysed by myo-inositol 2-dehydrogenase / D-chiro-inositol 1-dehydrogenase: GBA63_18075, GBA63_18115.
D-Glucose => D-Glucose 6-phosphate. ATP + D-Glucose <=> ADP + D-Glucose 6-phosphate (R00299, EC 2.7.1.2). Catalysed by glucokinase: GBA63_05725, GBA63_06735.

[Modules complete in this genome]
dTDP-L-Rha biosynthesis, Glc-1P => dTDP-L-Rha (M00793)
